Sulfur metabolism - Mesorhizobium australicum
KEGG pathway mam00920
Organism: Mesorhizobium australicum (Prokaryotes > Bacteria > Alphaproteobacteria > Mesorhizobium)
Projected from a reference pathway through KEGG orthologs, so not all of it need apply to this organism.
Only part of this genome's gene assignments is listed here.
Class: Metabolism > Energy metabolism

[Cysteine biosynthesis, serine => cysteine (module M00021, complete in this genome)]
(1) L-Serine => O-Acetyl-L-serine. L-Serine + Acetyl-CoA <=> O-Acetyl-L-serine + CoA (R00586, EC 2.3.1.30). Catalysed by serine O-acetyltransferase: Mesau_04333.
(2) O-Acetyl-L-serine + Hydrogen sulfide => L-Cysteine. O-Acetyl-L-serine + Hydrogen sulfide <=> L-Cysteine + Acetate (R00897, EC 2.5.1.47). Catalysed by cysteine synthase: Mesau_00745, Mesau_00833, Mesau_04201.

[Assimilatory sulfate reduction, sulfate => H2S (module M00176, partly present)]
(1) Sulfate <=> Adenylyl sulfate. ATP + Sulfate <=> Diphosphate + Adenylyl sulfate (R00529, EC 2.7.7.4). Catalysed by bifunctional enzyme CysN/CysC: Mesau_05014; sulfate adenylyltransferase subunit 2: Mesau_05015.
(2) Adenylyl sulfate => 3'-Phosphoadenylyl sulfate. ATP + Adenylyl sulfate <=> ADP + 3'-Phosphoadenylyl sulfate (R00509, EC 2.7.1.25). Catalysed by bifunctional enzyme CysN/CysC: Mesau_05014.
(3) 3'-Phosphoadenylyl sulfate => Sulfite. Thioredoxin + 3'-Phosphoadenylyl sulfate <=> Thioredoxin disulfide + Sulfite + Adenosine 3',5'-bisphosphate (R02021, EC 1.8.4.8). Catalysed by phosphoadenosine phosphosulfate reductase: Mesau_01787.
(4) Sulfite <=> Hydrogen sulfide. Hydrogen sulfide + 3 NADP+ + 3 H2O <=> Sulfite + 3 NADPH + 3 H+ (R00858, EC 1.8.1.2). Catalysed by sulfite reductase (NADPH) hemoprotein beta-component: Mesau_01786.

[Dimethylsulfoniopropionate (DMSP) degradation, demethylation pathway, DMSP => methanethiol (module M00990, partly present)]
(1) S,S-Dimethyl-beta-propiothetin => 3-(Methylthio)propanoate. Reaction R10333.
(2) 3-(Methylthio)propanoate => 3-(Methylthio)propanoyl-CoA. ATP + 3-(Methylthio)propanoate + CoA <=> AMP + Diphosphate + 3-(Methylthio)propanoyl-CoA (R10820, EC 6.2.1.44). Catalysed by 3-(methylthio)propionyl---CoA ligase: Mesau_05058, Mesau_05245.
(3) 3-(Methylthio)propanoyl-CoA => 3-(Methylthio)acryloyl-CoA. 3-(Methylthio)propanoyl-CoA + Acceptor <=> 3-(Methylthio)acryloyl-CoA + Reduced acceptor (R11130, EC 1.3.99.41). Catalysed by 3-(methylsulfanyl)propanoyl-CoA dehydrogenase: Mesau_05139, Mesau_06047.
(4) 3-(Methylthio)acryloyl-CoA => Methanethiol + Acetaldehyde. Reaction R10936.

[Further reactions]
S,S-Dimethyl-beta-propiothetin <=> Dimethyl sulfide + Acrylic acid (R02574, EC 4.4.1.3). Catalysed by dimethylpropiothetin dethiomethylase: Mesau_03675.
3'-Phosphoadenylyl sulfate => Adenylyl sulfate. 3'-Phosphoadenylyl sulfate + H2O <=> Adenylyl sulfate + Orthophosphate (R00508, EC 3.1.3.7). Catalysed by 3'(2'), 5'-bisphosphate nucleotidase: Mesau_05013.
O-Succinyl-L-homoserine + Hydrogen sulfide => Succinate + L-Homocysteine. O-Succinyl-L-homoserine + Hydrogen sulfide <=> L-Homocysteine + Succinate (R01288, EC 2.5.1.-). Catalysed by O-succinylhomoserine sulfhydrylase: Mesau_06023.
Sulfite => Sulfate. Sulfite + Quinone + H2O <=> Sulfate + Hydroquinone (R11487, EC 1.8.5.6). Catalysed by sulfite dehydrogenase (quinone) subunit SoeA: Mesau_06055.
Thiosulfate => Sulfite. Thiosulfate + Cyanide ion <=> Sulfite + Thiocyanate (R01931, EC 2.8.1.1). Catalysed by thiosulfate/3-mercaptopyruvate sulfurtransferase: Mesau_04199.
L-Homoserine => O-Succinyl-L-homoserine. Succinyl-CoA + L-Homoserine <=> CoA + O-Succinyl-L-homoserine (R01777, EC 2.3.1.46). Catalysed by homoserine O-acetyltransferase/O-succinyltransferase: Mesau_01592.
Alkanesulfonate => Sulfite. Alkanesulfonate + Reduced FMN + Oxygen <=> Aldehyde + FMN + Sulfite + H2O (R07210, EC 1.14.14.5). Catalysed by FMN reductase: Mesau_05420; alkanesulfonate monooxygenase: Mesau_00273, Mesau_01156.
Dimethyl sulfone => Methanesulfonic acid. Dimethyl sulfone + 2 Reduced FMN + 2 Oxygen <=> Methanesulfonic acid + Formaldehyde + 2 FMN + 2 H2O (R10203, EC 1.14.14.35). Catalysed by dimethylsulfone monooxygenase: Mesau_00271.
Methanesulfonic acid => Sulfite. Methanesulfonic acid + Reduced FMN + Oxygen <=> FMN + Sulfite + H2O + Formaldehyde (R10206, EC 1.14.14.34, 1.14.14.5). Catalysed by FMN reductase: Mesau_05420; alkanesulfonate monooxygenase: Mesau_00273, Mesau_01156.

[Other genes on the map]
Mesau_03335: sulfate ABC transporter, ATP-binding protein [K02045; EC 7.3.2.3]
Mesau_00769: ABC-type taurine transport system, ATPase component [K10831; EC 7.6.2.7]
Mesau_04743: ABC-type nitrate\/sulfonate\/bicarbonate transport system, ATPase component [K15555; EC 7.6.2.14]

[Modules complete in this genome]
Cysteine biosynthesis, serine => cysteine (M00021)
